2-oxoisovalerate decarboxylation to isobutanoyl-CoA

Organism: Listeria monocytogenes 10403S
Source: 10403s_RastCyc 1.0.2.1
This pathway was predicted computationally in this organism.

Reaction steps:
1. 3-methyl-2-oxobutanoate + an [apo BCAA dehydrogenase E2 protein] N6-lipoyl-L-lysine + H+ => an [apo BCAA dehydrogenase E2 protein] N6-S-[2-methylpropanoyl]dihydrolipoyl-L-lysine + CO2 (EC 1.2.4.4; 1.2.4.4-RXN)
   enzyme: Branched-chain alpha-keto acid dehydrogenase, E1 component, beta subunit (EC 1.2.4.4), encoded by LMRG_00823
   enzyme: Branched-chain alpha-keto acid dehydrogenase, E1 component, alpha subunit (EC 1.2.4.4), encoded by LMRG_00822
   follows step 3
2. isobutanoyl-CoA + an [apo BCAA dehydrogenase E2 protein] N6-dihydrolipoyl-L-lysine => an [apo BCAA dehydrogenase E2 protein] N6-S-[2-methylpropanoyl]dihydrolipoyl-L-lysine + coenzyme A (EC 2.3.1.168; 2.3.1.168-RXN)
   enzyme: Dihydrolipoamide acyltransferase component of branched-chain alpha-keto acid dehydrogenase complex (EC 2.3.1.168), encoded by LMRG_00824
3. an [apo BCAA dehydrogenase E2 protein] N6-dihydrolipoyl-L-lysine + NAD+ => an [apo BCAA dehydrogenase E2 protein] N6-lipoyl-L-lysine + NADH + H+ (EC 1.8.1.4; RXN-7719)
   enzyme: Dihydrolipoamide dehydrogenase of branched-chain alpha-keto acid dehydrogenase (EC 1.8.1.4), encoded by LMRG_00821
   enzyme: Dihydrolipoamide dehydrogenase of pyruvate dehydrogenase complex (EC 1.8.1.4), encoded by LMRG_00517

Genes (5): LMRG_00823, LMRG_00822, LMRG_00824, LMRG_00821, LMRG_00517

Identifier: PWY-5046
Synonyms: 2-oxo acid dehydrogenase complex; branched-chain α-keto acid dehydrogenase complex
Pathway class: Respiration
Key reactions: 1.2.4.4-RXN
Evidence: computational
